Lysine biosynthesis I

Organism: Manihot esculenta
Source: Plant Reactome R-MES-1119273; GO: obsolete L-lysine biosynthetic process via diaminopimelate and N-succinyl-2-amino-6-ketopimelate (GO:0033359)

Inferred computationally, by protein orthology, from the curated rice pathway; names of forms and residue numbers follow that pathway's proteins.

Parent pathway: Amino acid biosynthesis

Steps, following the curated links (steps without a link are placed after those that make their inputs):

Step 1. aspartate kinase
Inputs: L-Asp + ATP
Outputs: L-aspartyl-4-phosphate + ADP
Takes place in: cytosol
Enzyme or catalyst: aspartate kinase, aspartate kinase activity (EC 2.7.2.4)
Where:
  L-Asp = L-aspartate(1-)
  L-aspartyl-4-phosphate = 4-phospho-L-aspartic acid
  aspartate kinase = any of LOC110626838, Homologues of bifunctional aspartokinase/homoserine dehydrogenase (LOC_OS08G25390.1)
  Homologues of bifunctional aspartokinase/homoserine dehydrogenase (LOC_OS08G25390.1) = any of LOC110606612, LOC110628249, LOC110606744
Next: step 2
Leads on, in another pathway, to: aspartate-semialdehyde dehydrogenase plastidic (in Lysine biosynthesis VI)

Step 2. aspartate-semialdehyde dehydrogenase
Inputs: L-aspartyl-4-phosphate + NADPH + H+
Outputs: L-aspartate-semialdehyde + NADP+ + Pi
Takes place in: cytosol
Enzyme or catalyst: aspartate-semialdehyde dehydrogenase, aspartate-semialdehyde dehydrogenase (NADP+) activity (EC 1.2.1.11)
Where:
  L-aspartate-semialdehyde = L-aspartic 4-semialdehyde
  aspartate-semialdehyde dehydrogenase = any of LOC110600808, LOC110600765
Next: step 3
Leads on, in another pathway, to: homoserine dehydrogenase (in Homoserine biosynthesis)

Step 3. dihydrodipicolinate synthase
Inputs: L-aspartate-semialdehyde + PYR
Outputs: L-2,3-dihydrodipicolinate + 2 H2O
Takes place in: cytosol
Enzyme or catalyst: Homologues of dihydrodipicolinate synthase (LOC_OS04G48540.1), 4-hydroxy-tetrahydrodipicolinate synthase activity (EC 4.3.3.7)
Where:
  PYR = pyruvate
  L-2,3-dihydrodipicolinate = (S)-2,3-dihydrodipicolinic acid
  Homologues of dihydrodipicolinate synthase (LOC_OS04G48540.1) = any of LOC110609135, LOC110608508
Next: step 4
Leads on, in another pathway, to: dihydrodipicolinate reductase plastidic (in Lysine biosynthesis VI)

Step 4. dihydrodipicolinate reductase
Inputs: L-2,3-dihydrodipicolinate + NAD(P)H + H+
Outputs: tetrahydrodipicolinate + NAD(P)+
Takes place in: cytosol
Enzyme or catalyst: dihydrodipicolinate reductase, 4-hydroxy-tetrahydrodipicolinate reductase activity (EC 1.17.1.8)
Where:
  NAD(P)H = any of NADH, NADPH
  tetrahydrodipicolinate = (S)-2,3,4,5-tetrahydrodipicolinate(2-)
  NAD(P)+ = any of NAD+, NADP+
  dihydrodipicolinate reductase = any of LOC110618087, LOC110600808, LOC110614482, Manes.04G065300.v8.1, Homologues of glyceraldehyde-3-phosphate dehydrogenase (LOC_OS04G40950.1), Homologues of glyceraldehyde-3-phosphate dehydrogenase (LOC_OS06G45590.1), Homologues of glyceraldehyde-3-phosphate dehydrogenase (LOC_OS08G03290.1)
  Homologues of glyceraldehyde-3-phosphate dehydrogenase (LOC_OS04G40950.1) = any of LOC110604635, LOC110599896, LOC110601338, LOC110628896, LOC110629047, LOC110617669
  Homologues of glyceraldehyde-3-phosphate dehydrogenase (LOC_OS06G45590.1) = any of LOC110616889, LOC110630957
  Homologues of glyceraldehyde-3-phosphate dehydrogenase (LOC_OS08G03290.1) = any of LOC110604635, LOC110599896, LOC110601338, LOC110628896, LOC110629047, LOC110617669
Leads on, in another pathway, to: diaminopimelate aminotransferase plastidic (in Lysine biosynthesis VI)

Step 5. diaminopimelate decarboxylase
Inputs: meso-diaminopimelate
Outputs: CO2 + L-Lys
Takes place in: cytosol
Enzyme or catalyst: LOC110613488, diaminopimelate decarboxylase activity (EC 4.1.1.20)
Where:
  meso-diaminopimelate = meso-2,6-diaminopimelic acid
  L-Lys = L-lysinium(1+)

Members (20): LOC110599896, LOC110600765, LOC110600808, LOC110601338, LOC110604635, LOC110606612, LOC110606744, LOC110608508, LOC110609135, LOC110613488, LOC110614482, LOC110616889, LOC110617669, LOC110618087, LOC110626838, LOC110628249, LOC110628896, LOC110629047, LOC110630957, Manes.04G065300.v8.1